# Multi-process regulation > Rop-GTPase regulatory system > small GTPase (ROP)

Organism: Brassica rapa
Source: MapMan bin assignment (PLAZA 5.0)

Genes assigned to this bin (20):
- BraA01t00261Z
- BraA01t00339Z
- BraA01t00848Z
- BraA01t02259Z
- BraA02t07063Z
- BraA02t07976Z
- BraA02t09184Z
- BraA03t13933Z
- BraA03t15467Z
- BraA05t19459Z
- BraA06t25910Z
- BraA06t26295Z
- BraA06t27489Z
- BraA07t28111Z
- BraA07t29328Z
- BraA07t30509Z
- BraA07t31674Z
- BraA08t34887Z
- BraA09t36439Z
- BraA09t36806Z

Identifier: 27.4.1
Parent bin: Multi-process regulation > Rop-GTPase regulatory system
